A KEGG organism pathway
Organism: Mucilaginibacter ginkgonis (Prokaryotes > Bacteria > Bacteroidota > Mucilaginibacter)
Genes are placed on KEGG's reference pathway by orthology. The organism may not use every step.

Interactions and regulation (reference wiring, genes placed by orthology)
* Orthophosphate is linked to GO620_000370 [phoR] group (GO620_000370 [phoR], GO620_013180 [phoR], GO620_015565 [phoR], GO620_015820 [phoR]) (relation type not given).
* GO620_000370 [phoR] group activates GO620_001295 [phoB] and GO620_000050 [phoB1]/GO620_007370 [phoB1] by phosphorylation.
* Potassium cation activates GO620_012415 [kdpD].
* GO620_012330 [liaR] induces expression of GO620_012330 [liaR].

Genes
* GO620_000370: HAMP domain-containing histidine kinase [K07636; EC 2.7.13.3]
* GO620_013180: two-component sensor histidine kinase [K07636; EC 2.7.13.3]
* GO620_015565: sensor histidine kinase [K07636; EC 2.7.13.3]
* GO620_015820: HAMP domain-containing histidine kinase [K07636; EC 2.7.13.3]
* GO620_001295: response regulator [K07657]
* GO620_000050: response regulator transcription factor [K07658]
* GO620_007370: response regulator transcription factor [K07658]
* GO620_014720: trypsin-like peptidase domain-containing protein [K04771; EC 3.4.21.107]
* GO620_003530: TolC family protein [K07796]
* GO620_003520: efflux RND transporter periplasmic adaptor subunit [K07798]
* GO620_003525: efflux RND transporter periplasmic adaptor subunit [K07798]
* GO620_003535: efflux RND transporter permease subunit [K07787]
* GO620_012415: sensor protein KdpD [K07646; EC 2.7.13.3]
* kdpA (GO620_012435): potassium-transporting ATPase subunit KdpA [K01546]
* kdpB (GO620_012430): potassium-transporting ATPase subunit KdpB [K01547; EC 7.2.2.6]
* GO620_012425: K(+)-transporting ATPase subunit C [K01548]
* GO620_003905: hypothetical protein [K07794]
* GO620_011085: COX15/CtaA family protein [K02259; EC 1.17.99.9]
* GO620_011135: PAS domain-containing protein [K07652; EC 2.7.13.3]
* GO620_014560: PAS domain-containing protein [K07652; EC 2.7.13.3]
* GO620_014565: GAF domain-containing protein [K07652; EC 2.7.13.3]
* GO620_015195: PAS domain-containing protein [K07652; EC 2.7.13.3]
* dnaA (GO620_010335): chromosomal replication initiator protein DnaA [K02313]
* GO620_011705: M15 family metallopeptidase [K08641; EC 3.4.13.22]
* GO620_000560: lantibiotic dehydratase [K20483; EC 3.13.2.4]
* GO620_012020: lantibiotic dehydratase [K20483; EC 3.13.2.4]
* GO620_012900: HAMP domain-containing histidine kinase [K13532; EC 2.7.13.3]
* GO620_012330: DNA-binding response regulator [K11618]
* GO620_013240: hypothetical protein [K07346]
* GO620_005900: glutamine synthetase III [K01915; EC 6.3.1.2]
* GO620_006035: glutamine synthetase beta-grasp domain-containing protein [K01915; EC 6.3.1.2]
* GO620_007765: sigma-54-dependent Fis family transcriptional regulator [K07713]
* GO620_016535: sigma-54-dependent Fis family transcriptional regulator [K07713]
* GO620_005065: acetyl-CoA C-acyltransferase [K00626; EC 2.3.1.9]
* dctA (GO620_003360): C4-dicarboxylate transporter DctA [K11103]
* rpoN (GO620_003910): RNA polymerase factor sigma-54 [K03092]
* GO620_012410: HAMP domain-containing protein [K11383; EC 2.7.13.3]
* GO620_009380: protein-glutamate O-methyltransferase CheR [K00575; EC 2.1.1.80]
* GO620_007160: PAS domain-containing protein [K13924; EC 2.1.1.80, 3.1.1.61]
* GO620_003290: chemotaxis protein CheB [K03412; EC 3.1.1.61, 3.5.1.44]
* GO620_000760: GAF domain-containing protein [K11354; EC 2.7.13.3]
* GO620_004305: c-type cytochrome [K08738]
* ccoN (GO620_001980): cytochrome-c oxidase, cbb3-type subunit I [K15862; EC 7.1.1.9]
* GO620_001990: c-type cytochrome [K00406]
* GO620_003075: TolC family protein [K12340]
* GO620_007620: TolC family protein [K12340]
* GO620_007710: TolC family protein [K12340]
* GO620_008060: TolC family protein [K12340]
* GO620_010685: TolC family protein [K12340]
* GO620_014895: TolC family protein [K12340]
* GO620_015365: TolC family protein [K12340]
* GO620_002220: glycoside hydrolase family 9 protein [K01179; EC 3.2.1.4]
* GO620_003160: RNA polymerase sigma-70 factor [K23514]

This pathway is Two-component system - Mucilaginibacter ginkgonis.
KEGG pathway mgik02020
Class: Environmental Information Processing > Signal transduction
